1,6-anhydro-N-acetylmuramate degradation in Aquipseudomonas guryensis

Class: Amino-sugar metabolism. Proteins placed by automatic annotation (unreviewed entries).

Member: anhydro-N-acetylmuramic acid kinase (EC 2.7.1.170). Genes: anmK (H3H45_07590, A0A7W4H332)
  1,6-anhydro-N-acetyl-beta-muramate + ATP + H2O = N-acetyl-D-muramate 6-phosphate + ADP + H(+) [RHEA:24952]
